Organism: Cannabis sativa Purple Kush
Source: Csativa_pkCyc enzyme list, placed on PMN pathways by enzyme name (computationally predicted pathway/genome database)

Reactions in order:
1. a CDP-diacylglycerol + L-serine => CMP + a phosphatidylserine + H+ (EC 2.7.8.8)
   enzyme: phosphatidylserine synthase, encoded by PK16128.1, PK27611.1
2. a phosphatidylserine + H+ => a phosphatidylethanolamine + CO2 (EC 4.1.1.65)
   enzyme: phosphatidylserine decarboxylase, encoded by PK09800.1, PK22122.1, PK00162.1, PK01920.1

Genes (6): PK16128.1, PK27611.1, PK09800.1, PK22122.1, PK00162.1, PK01920.1

This is the pathway phosphatidylserine and phosphatidylethanolamine biosynthesis I

Identifier: PWY-5669
Pathway class: Phosphatidylethanolamine Biosynthesis; Phosphatidylserine Biosynthesis
Linked pathways: glycerone phosphate -> glycolysis I (from glucose 6-phosphate); a CDP-diacylglycerol -> CDP-diacylglycerol biosynthesis I
Evidence in the reference record: experimental

Summary (from the reference record of this pathway):
Phospholipids are the major structural components of biological membranes in plants, animals, and yeasts. In plants, phospholipids predominate extra-chloroplast membranes including the plasma membrane, mitochondria membrane, endoplasmic reticulum, and microsomal membrane, with phosphatidylcholine and phosphatidylethanolamine being the major constituents. Phospholipids are mostly synthesized in the endoplasmic reticulum membrane. Once synthesized, they are transported to other phospholipid containing membranes. There are at least three different pathways contribute to phosphatidylethanolamine biosynthesis, the decarboxylation pathway (depicted here), the phosphoethanolamine transfer pathway (phosphatidylethanolamine biosynthesis II), and the base (head group) exchange reaction (an L-1-phosphatidylethanolamine + L-serine → a 3-O-sn-phosphatidyl-L-serine + ethanolamine). The phosphoethanolamine transfer pathway (phosphatidylethanolamine biosynthesis II) is believed to be the major pathway in phosphatidylserine biosynthesis.
